Nucleotide metabolism > deoxynucleotides > biosynthesis > thymidylate synthase
Erigeron canadensis, MapMan bin assignment (PLAZA 5.0)

Identifier: 6.3.1.2
Parent bin: Nucleotide metabolism > deoxynucleotides > biosynthesis

Genes assigned to this bin (2):
- ECA234G0444
- ECA240G4482
